One subsystem of AGORA2 Gordonibacter pamelaeae ERR2221155, a genome-scale metabolic model of Gordonibacter pamelaeae ERR2221155, version 2.01: 17 reactions and 10 genes.
Reactions are grouped by the subsystem they have in other AGORA2 strains.

1. Meso-diaminopimelate D-dehydrogenase, EC 1.4.1.16
   meso-2,6-Diaminoheptanedioate + H2O + NADP+ ⇌ H+ + L-2-Amino-6-oxopimelate + NADPH + Ammonium  (cytoplasm)
   Genes: ERR2221155.contigs.RAST.CDS.2929

2. dihydropteroate synthase, EC 2.5.1.15
   2-Amino-4-hydroxy-6-hydroxymethyl-7,8-dihydropteridine + 4-Aminobenzoate → Dihydropteroate + H2O  (cytoplasm)
   Genes: ERR2221155.contigs.RAST.CDS.3520

3. dihydrofolate synthase, EC 6.3.2.12
   ATP + Dihydropteroate + L-glutamate → ADP + 7,8-Dihydrofolate + H+ + phosphate  (cytoplasm)
   Genes: ERR2221155.contigs.RAST.CDS.3410 and ERR2221155.contigs.RAST.CDS.3410

4. dihydropteroate synthase, EC 2.5.1.15
   2-Amino-4-hydroxy-6-hydroxymethyl-7,8-dihydropteridine diphosphate + 4-Aminobenzoate → Dihydropteroate + Diphosphate  (cytoplasm)
   Genes: ERR2221155.contigs.RAST.CDS.3520

5. tetrahydrofolate NADP oxidoreductase, reversed, EC 1.5.1.3
   Folate + H+ + 2 NADPH → 2 NADP+ + 5,6,7,8-Tetrahydrofolate  (cytoplasm)

6. TetrahydrofolateL-glutamate gamma-ligase (ADP-forming), EC 6.3.2.17
   ATP + L-glutamate + 5,6,7,8-Tetrahydrofolate → ADP + H+ + phosphate + Tetrahydrofolyl-[Glu](2)  (cytoplasm)
   Genes: ERR2221155.contigs.RAST.CDS.3410 and ERR2221155.contigs.RAST.CDS.3410

7. Formate-Tetrahydrofolate Ligase, EC 6.3.2.17
   ATP + Formate + 5,6,7,8-Tetrahydrofolate → 10-Formyltetrahydrofolate + ADP + phosphate  (cytoplasm)
   Genes: ERR2221155.contigs.RAST.CDS.3499

8. Folylpolyglutamate Synthetase (10Fthf), EC 6.3.2.17
   10-Formyltetrahydrofolate + ATP + 4 L-glutamate → 10-formyltetrahydrofolate-[Glu](5) + ADP + 3 H2O + H+ + phosphate  (cytoplasm)
   Genes: ERR2221155.contigs.RAST.CDS.3410 and ERR2221155.contigs.RAST.CDS.3410

9. Methenyltetrahydrofolate Cyclohydrolase, EC 3.5.4.9
   H2O + 5,10-Methenyltetrahydrofolate ⇌ 10-Formyltetrahydrofolate + H+  (cytoplasm)
   Genes: ERR2221155.contigs.RAST.CDS.3499 or (ERR2221155.contigs.RAST.CDS.3495 and ERR2221155.contigs.RAST.CDS.3495)

10. Formiminotetrahydrofolate Cyclodeaminase (Ec 4.3.1.4), EC 3.2.1.18
   5-Formiminotetrahydrofolate + 2 H+ ⇌ 5,10-Methenyltetrahydrofolate + Ammonium  (cytoplasm)
   Genes: ERR2221155.contigs.RAST.CDS.3496

11. Methylenetetrahydrofolate Dehydrogenase (NADP), EC 1.5.1.5
   5,10-Methylenetetrahydrofolate + NADP+ ⇌ 5,10-Methenyltetrahydrofolate + NADPH  (cytoplasm)
   Genes: ERR2221155.contigs.RAST.CDS.3495 and ERR2221155.contigs.RAST.CDS.3495

12. 5-Formethyltetrahydrofolate Cyclo-Ligase, EC 6.3.3.2
   5-formyltetrahydrofolate(2-) + ATP → ADP + 5,10-Methenyltetrahydrofolate + phosphate  (cytoplasm)
   Genes: ERR2221155.contigs.RAST.CDS.890

13. methylenetetrahydrofolate reductase NADPH2, EC 1.5.1.20
   5-Methyltetrahydrofolate + NADP+ ⇌ 2 H+ + 5,10-Methylenetetrahydrofolate + NADPH  (cytoplasm)
   Genes: ERR2221155.contigs.RAST.CDS.2913 or ERR2221155.contigs.RAST.CDS.1204

14. GTP 7, 8-8, 9-Dihydrolase, EC 3.5.4.16
   GTP + H2O → Formamidopyrimidine nucleoside triphosphate  (cytoplasm)
   Genes: ERR2221155.contigs.RAST.CDS.1858

15. Formamidopyrimidine Nucleoside Triphosphate 7, 8-8, 9-Dihydrolase, EC 3.5.4.16
   Formamidopyrimidine nucleoside triphosphate + H2O → 2,5-Diaminopyrimidine nucleoside triphosphate + Formate + H+  (cytoplasm)
   Genes: ERR2221155.contigs.RAST.CDS.1858

16. GTP 7, 8-8, 9-Dihydrolase, EC 3.5.4.16
   2,5-Diaminopyrimidine nucleoside triphosphate → 2,5-Diamino-6-(5-triphosphoryl-3,4-trihydroxy-2-oxopentyl)- amino-4-oxopyrimidine  (cytoplasm)
   Genes: ERR2221155.contigs.RAST.CDS.1858

17. 2-Amino-4-Hydroxy-6- (Erythro-1, 2, 3-Trihydroxypropyl) Dihydropteridine Triphosphate 7, 8-8, 9-Dihydrolase, EC 3.5.4.16
   7,8-dihydroneopterin 3-triphosphate(4-) + H2O → 2,5-Diamino-6-(5-triphosphoryl-3,4-trihydroxy-2-oxopentyl)- amino-4-oxopyrimidine  (cytoplasm)
   Genes: ERR2221155.contigs.RAST.CDS.1858

Genes: ERR2221155.contigs.RAST.CDS.2929, ERR2221155.contigs.RAST.CDS.3410, ERR2221155.contigs.RAST.CDS.3520, ERR2221155.contigs.RAST.CDS.3496, ERR2221155.contigs.RAST.CDS.890, ERR2221155.contigs.RAST.CDS.3499, ERR2221155.contigs.RAST.CDS.2913, ERR2221155.contigs.RAST.CDS.1204, ERR2221155.contigs.RAST.CDS.3495, ERR2221155.contigs.RAST.CDS.1858

Subsystem: Folate metabolism